Prephenate biosynthesis in Cohnella nanjingensis

Class: Metabolic intermediate biosynthesis. Proteins placed by automatic annotation (unreviewed entries).

Sub-pathway: prephenate from chorismate
Step 1 of 1: chorismate mutase (EC 5.4.99.5). Genes: aroH (H7C19_25975, A0A7X0RV36)
  chorismate = prephenate [RHEA:13897]
